Organism: Lysobacter daejeonensis GH1-9. Proteins placed by automatic annotation (unreviewed entries).

Sub-pathway: L-valine from pyruvate
Step 3 of 4: dihydroxy-acid dehydratase (EC 4.2.1.9). Genes: ilvD (N800_02565, A0A0A0F040)
  (2R)-2,3-dihydroxy-3-methylbutanoate = 3-methyl-2-oxobutanoate + H2O [RHEA:24809]
  (2R,3R)-2,3-dihydroxy-3-methylpentanoate = (S)-3-methyl-2-oxopentanoate + H2O [RHEA:27694]
Step 4 of 4: branched-chain-amino-acid transaminase (EC 2.6.1.42). Genes: ilvE (N800_14890, A0A0A0F1H7)
  L-leucine + 2-oxoglutarate = 4-methyl-2-oxopentanoate + L-glutamate [RHEA:18321]
  L-isoleucine + 2-oxoglutarate = (S)-3-methyl-2-oxopentanoate + L-glutamate [RHEA:24801]
  L-valine + 2-oxoglutarate = 3-methyl-2-oxobutanoate + L-glutamate [RHEA:24813]

Pathway: L-valine biosynthesis (amino-acid biosynthesis) in Lysobacter daejeonensis GH1-9.
